# Predicted complex AMH-FHL3-HIPK1-MRTFB and others
Organism: Homo sapiens
Complex Portal accession: CPX-23568

Components:
- AMH (Anti-Muellerian hormone, UniProt P03971)
- FHL3 (Four and a half LIM domains protein 3, UniProt Q13643)
- HIPK1 (Homeodomain-interacting protein kinase 1, UniProt Q86Z02)
- RHBDF1 (Inactive rhomboid protein 1, UniProt Q96CC6)
- MRTFB (Myocardin-related transcription factor B, UniProt Q9ULH7)
- THSD7A (Thrombospondin type-1 domain-containing protein 7A, UniProt Q9UPZ6)

hu.MAP: huMAP3_06702.1
Evidence: machine learning method evidence used in automatic assertion (ECO:0008004)